Pathway: Lysine biosynthesis - Desulfohalobium retbaense
KEGG pathway drt00300
Organism: Desulfohalobium retbaense (Prokaryotes > Bacteria > Thermodesulfobacteriota > Desulfohalobium)
The steps and any description are KEGG's general ones. This genome's genes are matched to them by orthology.
Class: Metabolism > Amino acid metabolism

Lysine biosynthesis, DAP aminotransferase pathway, aspartate => lysine (module M00527, complete in this genome)
1. L-Aspartate => 4-Phospho-L-aspartate. ATP + L-Aspartate <=> ADP + 4-Phospho-L-aspartate (R00480, EC 2.7.2.4). Catalysed by aspartate kinase: Dret_1705.
2. 4-Phospho-L-aspartate => L-Aspartate 4-semialdehyde. L-Aspartate 4-semialdehyde + Orthophosphate + NADP+ <=> 4-Phospho-L-aspartate + NADPH + H+ (R02291, EC 1.2.1.11). Catalysed by aspartate-semialdehyde dehydrogenase: Dret_1106.
3. L-Aspartate 4-semialdehyde => (2S,4S)-4-Hydroxy-2,3,4,5-tetrahydrodipicolinate. L-Aspartate 4-semialdehyde + Pyruvate <=> (2S,4S)-4-Hydroxy-2,3,4,5-tetrahydrodipicolinate + H2O (R10147, EC 4.3.3.7). Catalysed by 4-hydroxy-tetrahydrodipicolinate synthase: Dret_1874.
4. (2S,4S)-4-Hydroxy-2,3,4,5-tetrahydrodipicolinate => 2,3,4,5-Tetrahydrodipicolinate. 2,3,4,5-Tetrahydrodipicolinate + NAD+ + H2O <=> (2S,4S)-4-Hydroxy-2,3,4,5-tetrahydrodipicolinate + NADH + H+ (R04198, EC 1.17.1.8). Catalysed by 4-hydroxy-tetrahydrodipicolinate reductase: Dret_0803. Alternatively: 2,3,4,5-Tetrahydrodipicolinate + NADP+ + H2O <=> (2S,4S)-4-Hydroxy-2,3,4,5-tetrahydrodipicolinate + NADPH + H+ (R04199, EC 1.17.1.8). Catalysed by 4-hydroxy-tetrahydrodipicolinate reductase: Dret_0803.
5. 2,3,4,5-Tetrahydrodipicolinate <=> LL-2,6-Diaminoheptanedioate. LL-2,6-Diaminoheptanedioate + 2-Oxoglutarate <=> 2,3,4,5-Tetrahydrodipicolinate + L-Glutamate + H2O (R07613, EC 2.6.1.83). Catalysed by LL-diaminopimelate aminotransferase: Dret_1351.
6. LL-2,6-Diaminoheptanedioate <=> meso-2,6-Diaminoheptanedioate (R02735, EC 5.1.1.7). Catalysed by diaminopimelate epimerase: Dret_1873.
7. meso-2,6-Diaminoheptanedioate => L-Lysine. meso-2,6-Diaminoheptanedioate <=> L-Lysine + CO2 (R00451, EC 4.1.1.20). Catalysed by diaminopimelate decarboxylase: Dret_1337.

Lysine biosynthesis, succinyl-DAP pathway, aspartate => lysine (module M00016, partly present)
1. L-Aspartate => 4-Phospho-L-aspartate. Reaction R00480 (Dret_1705), as in step 1 of module M00527.
2. 4-Phospho-L-aspartate => L-Aspartate 4-semialdehyde. Reaction R02291 (Dret_1106), as in step 2 of module M00527.
3. L-Aspartate 4-semialdehyde => (2S,4S)-4-Hydroxy-2,3,4,5-tetrahydrodipicolinate. Reaction R10147 (Dret_1874), as in step 3 of module M00527.
4. (2S,4S)-4-Hydroxy-2,3,4,5-tetrahydrodipicolinate => 2,3,4,5-Tetrahydrodipicolinate. Reaction R04198 (Dret_0803), as in step 4 of module M00527. Alternatively: Reaction R04199 (Dret_0803), as in step 4 of module M00527.
5. 2,3,4,5-Tetrahydrodipicolinate => N-Succinyl-2-L-amino-6-oxoheptanedioate. Reaction R04365. No gene is listed for this step.
6. N-Succinyl-2-L-amino-6-oxoheptanedioate <=> N-Succinyl-LL-2,6-diaminoheptanedioate. N-Succinyl-LL-2,6-diaminoheptanedioate + 2-Oxoglutarate <=> N-Succinyl-2-L-amino-6-oxoheptanedioate + L-Glutamate (R04475, EC 2.6.1.17). Catalysed by acetylornithine/N-succinyldiaminopimelate aminotransferase: Dret_2151.
7. N-Succinyl-LL-2,6-diaminoheptanedioate => LL-2,6-Diaminoheptanedioate. N-Succinyl-LL-2,6-diaminoheptanedioate + H2O <=> Succinate + LL-2,6-Diaminoheptanedioate (R02734, EC 3.5.1.18). Catalysed by succinyl-diaminopimelate desuccinylase: Dret_1865.
8. LL-2,6-Diaminoheptanedioate <=> meso-2,6-Diaminoheptanedioate. Reaction R02735 (Dret_1873), as in step 6 of module M00527.
9. meso-2,6-Diaminoheptanedioate => L-Lysine. Reaction R00451 (Dret_1337), as in step 7 of module M00527.

Further reactions
* meso-2,6-Diaminoheptanedioate => UDP-N-acetylmuramoyl-L-alanyl-gamma-D-glutamyl-meso-2,6-diaminopimelate. ATP + UDP-N-acetylmuramoyl-L-alanyl-D-glutamate + meso-2,6-Diaminoheptanedioate <=> ADP + Orthophosphate + UDP-N-acetylmuramoyl-L-alanyl-gamma-D-glutamyl-meso-2,6-diaminopimelate (R02788, EC 6.3.2.13). Catalysed by UDP-N-acetylmuramoyl-L-alanyl-D-glutamate--2,6-diaminopimelate ligase: Dret_0741.
* UDP-N-acetylmuramoyl-L-alanyl-gamma-D-glutamyl-meso-2,6-diaminopimelate => UDP-N-acetylmuramoyl-L-alanyl-D-glutamyl-6-carboxy-L-lysyl-D-alanyl-D-alanine. ATP + UDP-N-acetylmuramoyl-L-alanyl-gamma-D-glutamyl-meso-2,6-diaminopimelate + D-Alanyl-D-alanine <=> ADP + Orthophosphate + UDP-N-acetylmuramoyl-L-alanyl-D-glutamyl-6-carboxy-L-lysyl-D-alanyl-D-alanine (R04617, EC 6.3.2.10). Catalysed by UDP-N-acetylmuramoyl-tripeptide--D-alanyl-D-alanine ligase: Dret_0742.
* L-Homoserine <=> L-Aspartate 4-semialdehyde. L-Homoserine + NAD+ <=> L-Aspartate 4-semialdehyde + NADH + H+ (R01773, EC 1.1.1.3). Catalysed by homoserine dehydrogenase: Dret_1929.
* L-Homoserine <=> L-Aspartate 4-semialdehyde. L-Homoserine + NADP+ <=> L-Aspartate 4-semialdehyde + NADPH + H+ (R01775, EC 1.1.1.3). Catalysed by homoserine dehydrogenase: Dret_1929.

Modules complete in this genome
* Lysine biosynthesis, DAP aminotransferase pathway, aspartate => lysine (M00527)
